Pathway: Teichoic acid biosynthesis - Sphingobacterium multivorum
KEGG pathway smui00552
Organism: Sphingobacterium multivorum (Prokaryotes > Bacteria > Bacteroidota > Sphingobacterium)
Projected from a reference pathway through KEGG orthologs, so not all of it need apply to this organism.
Class: Metabolism > Glycan biosynthesis and metabolism

## Reactions
- di-trans,poly-cis-Undecaprenyl diphosphate => di-trans,poly-cis-Undecaprenyl phosphate. di-trans,poly-cis-Undecaprenyl diphosphate + H2O <=> di-trans,poly-cis-Undecaprenyl phosphate + Orthophosphate (R05627, EC 3.6.1.27). Catalysed by undecaprenyl-diphosphatase: I6J00_07515.
